L-valine biosynthesis in Gemmiger formicilis

Class: Amino-acid biosynthesis. Proteins placed by automatic annotation (unreviewed entries).

Sub-pathway: L-valine from pyruvate
Step 1 of 4: acetolactate synthase (EC 2.2.1.6). Genes: SAMN02745178_00259 (A0A1T4W9Y8), SAMN02745178_00260 (A0A1T4WA62)
  2 pyruvate + H(+) = (2S)-2-acetolactate + CO2 [RHEA:25249]
Step 2 of 4: ketol-acid reductoisomerase (NADP(+)) (EC 1.1.1.86); ketol-acid reductoisomerase [NAD(P)(+)] (EC 1.1.1.383). Genes: ilvC (SAMN02745178_00258, A0A1T4WAK8)
  (2R)-2,3-dihydroxy-3-methylbutanoate + NADP(+) = (2S)-2-acetolactate + NADPH + H(+) [RHEA:22068]
  (2R,3R)-2,3-dihydroxy-3-methylpentanoate + NADP(+) = (S)-2-ethyl-2-hydroxy-3-oxobutanoate + NADPH + H(+) [RHEA:13493]
Step 3 of 4: dihydroxy-acid dehydratase (EC 4.2.1.9). Genes: ilvD (SAMN02745178_00257, A0A1T4WAJ9)
  (2R)-2,3-dihydroxy-3-methylbutanoate = 3-methyl-2-oxobutanoate + H2O [RHEA:24809]
  (2R,3R)-2,3-dihydroxy-3-methylpentanoate = (S)-3-methyl-2-oxopentanoate + H2O [RHEA:27694]
Step 4 of 4: branched-chain-amino-acid transaminase (EC 2.6.1.42). Genes: SAMN02745178_01897 (A0A1T4XH78)
  L-isoleucine + 2-oxoglutarate = (S)-3-methyl-2-oxopentanoate + L-glutamate [RHEA:24801]
  L-valine + 2-oxoglutarate = 3-methyl-2-oxobutanoate + L-glutamate [RHEA:24813]
  L-leucine + 2-oxoglutarate = 4-methyl-2-oxopentanoate + L-glutamate [RHEA:18321]
